A KEGG organism pathway
Organism: Nocardia farcinica IFM 10152 (Prokaryotes > Bacteria > Actinomycetota > Nocardia)
Genes are placed on KEGG's reference pathway by orthology. The organism may not use every step.

[Reaction sequence 1]
(1) Propanoyl-CoA => (S)-Methylmalonyl-CoA. ATP + Propanoyl-CoA + HCO3- <=> ADP + Orthophosphate + (S)-Methylmalonyl-CoA (R01859, EC 6.4.1.3). Catalysed by acetyl-CoA/propionyl-CoA/long-chain acyl-CoA carboxylase, biotin carboxylase, biotin carboxyl carrier protein: NFA_9890; acetyl-CoA/propionyl-CoA carboxylase carboxyl transferase subunit: NFA_16180; propionyl-CoA/long-chain acyl-CoA carboxylase carboxyl transferase subunit: NFA_9940; acyl-CoA carboxylase epsilon subunit: NFA_9930.
(2) (S)-Methylmalonyl-CoA <=> (R)-Methylmalonyl-CoA. (R)-Methylmalonyl-CoA <=> (S)-Methylmalonyl-CoA (R02765, EC 5.1.99.1). Catalysed by methylmalonyl-CoA/ethylmalonyl-CoA epimerase: NFA_10740.
(3) (R)-Methylmalonyl-CoA <=> Succinyl-CoA (R00833, EC 5.4.99.2). Catalysed by methylmalonyl-CoA mutase: NFA_34660, NFA_34670.

[Further reactions]
* Propanoyl-CoA <=> Propenoyl-CoA. Propanoyl-CoA + Oxygen <=> Propenoyl-CoA + Hydrogen peroxide (R12356, EC 1.3.3.6). Catalysed by acyl-CoA oxidase: NFA_24790.
* Propenoyl-CoA <=> 3-Hydroxypropionyl-CoA. 3-Hydroxypropionyl-CoA <=> Propenoyl-CoA + H2O (R03045, EC 4.2.1.17). Catalysed by enoyl-CoA hydratase: echA8 (NFA_10410), echA17 (NFA_33800), echA18 (NFA_42890); 3-hydroxyacyl-CoA dehydrogenase / enoyl-CoA hydratase / 3-hydroxybutyryl-CoA epimerase: fadB (NFA_2860).
* 3-Oxopropanoate => Acetyl-CoA. 3-Oxopropanoate + CoA + NAD+ <=> Acetyl-CoA + CO2 + NADH + H+ (R00705, EC 1.2.1.18, 1.2.1.27). Catalysed by malonate-semialdehyde dehydrogenase (acetylating) / methylmalonate-semialdehyde dehydrogenase: NFA_10370.
* 3-Oxopropanoate => Acetyl-CoA. 3-Oxopropanoate + CoA + NADP+ <=> Acetyl-CoA + CO2 + NADPH + H+ (R00706, EC 1.2.1.18). Catalysed by malonate-semialdehyde dehydrogenase (acetylating) / methylmalonate-semialdehyde dehydrogenase: NFA_10370.
* (Z)-But-2-ene-1,2,3-tricarboxylate <=> (2S,3R)-3-Hydroxybutane-1,2,3-tricarboxylate. (2S,3R)-3-Hydroxybutane-1,2,3-tricarboxylate <=> (Z)-But-2-ene-1,2,3-tricarboxylate + H2O (R04425, EC 4.2.1.99). Catalysed by aconitate hydratase A / 2-methylisocitrate dehydratase: acn (NFA_34830).
* (2S,3R)-3-Hydroxybutane-1,2,3-tricarboxylate <=> Succinate. (2S,3R)-3-Hydroxybutane-1,2,3-tricarboxylate <=> Pyruvate + Succinate (R00409, EC 4.1.3.30). Catalysed by isocitrate/methylisocitrate lyase: aceA (NFA_52300).
* Propanoyl-CoA <=> Propionyladenylate. Propionyladenylate + CoA <=> AMP + Propanoyl-CoA (R00926, EC 6.2.1.1, 6.2.1.17). Catalysed by acetyl-CoA synthetase: NFA_17920, NFA_24050, NFA_3550, NFA_41510; propionyl-CoA synthetase: NFA_6660.
* Propionyladenylate <=> Propanoate. ATP + Propanoate <=> Diphosphate + Propionyladenylate (R01354, EC 6.2.1.1, 6.2.1.17). Catalysed by acetyl-CoA synthetase: NFA_17920, NFA_24050, NFA_3550, NFA_41510; propionyl-CoA synthetase: NFA_6660.
* Propanoyl phosphate <=> Propanoyl-CoA. Propanoyl-CoA + Orthophosphate <=> Propanoyl phosphate + CoA (R00921, EC 2.3.1.8). Catalysed by phosphate acetyltransferase: pta (NFA_53460).
* Thiamin diphosphate + 2-Oxobutanoate => 2-(alpha-Hydroxypropyl)thiamine diphosphate. 2-Oxobutanoate + Thiamin diphosphate <=> 2-(alpha-Hydroxypropyl)thiamine diphosphate + CO2 (R10996, EC 1.2.4.4). Catalysed by 2-oxoisovalerate dehydrogenase E1 component subunit alpha: NFA_10210; 2-oxoisovalerate dehydrogenase E1 component subunit beta: NFA_10220; 2-oxoisovalerate dehydrogenase E1 component: NFA_35780.
* 2-(alpha-Hydroxypropyl)thiamine diphosphate + Enzyme N6-(lipoyl)lysine <=> Enzyme N6-(S-propyldihydrolipoyl)lysine + Thiamin diphosphate (R10997, EC 1.2.4.4). Catalysed by 2-oxoisovalerate dehydrogenase E1 component subunit alpha: NFA_10210; 2-oxoisovalerate dehydrogenase E1 component subunit beta: NFA_10220; 2-oxoisovalerate dehydrogenase E1 component: NFA_35780.
* Enzyme N6-(S-propyldihydrolipoyl)lysine => Enzyme N6-(dihydrolipoyl)lysine + Propanoyl-CoA. Propanoyl-CoA + Enzyme N6-(dihydrolipoyl)lysine <=> CoA + Enzyme N6-(S-propyldihydrolipoyl)lysine (R10998, EC 2.3.1.168). Catalysed by 2-oxoisovalerate dehydrogenase E2 component (dihydrolipoyl transacylase): NFA_10230.
* Enzyme N6-(dihydrolipoyl)lysine => Enzyme N6-(lipoyl)lysine. Enzyme N6-(dihydrolipoyl)lysine + NAD+ <=> Enzyme N6-(lipoyl)lysine + NADH + H+ (R07618, EC 1.8.1.4). Catalysed by dihydrolipoyl dehydrogenase: NFA_52650.
* Propanoate <=> Propanoyl phosphate. ATP + Propanoate <=> ADP + Propanoyl phosphate (R01353, EC 2.7.2.1). Catalysed by acetate kinase: ackA (NFA_53450).
* Propenoyl-CoA => Propanoyl-CoA. Propanoyl-CoA + NADP+ <=> Propenoyl-CoA + NADPH + H+ (R00919, EC 1.3.1.-). Catalysed by acrylyl-CoA reductase (NADPH): NFA_56130.
* Acetyl-CoA => Malonyl-CoA. ATP + Acetyl-CoA + HCO3- <=> ADP + Orthophosphate + Malonyl-CoA (R00742, EC 6.4.1.2). Catalysed by acetyl-CoA/propionyl-CoA/long-chain acyl-CoA carboxylase, biotin carboxylase, biotin carboxyl carrier protein: NFA_9890; acetyl-CoA/propionyl-CoA carboxylase carboxyl transferase subunit: NFA_16180.
* (S)-Methylmalonate semialdehyde => Propanoyl-CoA. (S)-Methylmalonate semialdehyde + CoA + NAD+ <=> Propanoyl-CoA + CO2 + NADH + H+ (R00935, EC 1.2.1.27). Catalysed by malonate-semialdehyde dehydrogenase (acetylating) / methylmalonate-semialdehyde dehydrogenase: NFA_10370.
* Succinate <=> Succinyl-CoA. ATP + Succinate + CoA <=> ADP + Orthophosphate + Succinyl-CoA (R00405, EC 6.2.1.5). Catalysed by succinyl-CoA synthetase alpha subunit: sucD (NFA_49900); succinyl-CoA synthetase beta subunit: sucC (NFA_49910).

Name of this pathway: Propanoate metabolism - Nocardia farcinica IFM 10152
KEGG pathway nfa00640
Class: Metabolism > Carbohydrate metabolism

[Modules complete in this genome]
* Propanoyl-CoA metabolism, propanoyl-CoA => succinyl-CoA (M00741)
